One subsystem of AGORA2 Desulfovibrio sp 3 1 syn3, a genome-scale metabolic model of Desulfovibrio sp 3 1 syn3, version 2.01: 3 reactions and 2 genes.

- (R)-3-hydroxybutyrate + Nicotinamide adenine dinucleotide <=> Acetoacetate + proton + Nicotinamide adenine dinucleotide - reduced in the cytosol. (R)-3-Hydroxybutanoate:NAD+ oxidoreductase (EC 1.1.1.30), encoded by 457398.5.peg.699. MetaNetX MNXR943.
- Reduced ferredoxin [cytosol] + Nicotinamide adenine dinucleotide [cytosol] <=> Oxidized ferredoxin [cytosol] + proton [periplasm] + Nicotinamide adenine dinucleotide - reduced [cytosol]. Ferredoxin:NAD oxidoreductase, generating a proton motive force, periplasmatic, no gene assigned.
- Water + Nicotinamide adenine dinucleotide phosphate + Succinic semialdehyde <=> 2 proton + Nicotinamide adenine dinucleotide phosphate - reduced + Succinate in the cytosol. succinate-semialdehyde dehydrogenase (NADP), reversible (EC 1.2.1.16), encoded by 457398.5.peg.278. MetaNetX MNXR4910.

Subsystem: Butanoate metabolism